One subsystem of Path2Models BMID000000140610, a genome-scale metabolic model of Schizophyllum commune (strain H4-8 / FGSC 9210): 16 reactions and 12 genes.
The model assigns no subsystems; reactions are grouped by the KEGG pathway of their KEGG reaction, so a group may be only a fragment of its pathway. Arrows are two-way because the pipeline did not curate directions.

- CoA + N-acyl-4-hydroxysphinganine <=> acyl-CoA + 4-hydroxysphinganine in the intracellular. acyl-CoA: phytosphingosine N-acyltransferase (EC 2.3.1.24), encoded by SCHCODRAFT_02500392 or SCHCODRAFT_02621971.
- H(+) + CoA + N-acyl-sphinganine <=> sphinganine + acyl-CoA in the intracellular. acyl-CoA:sphingosine N-acyltransferase (EC 2.3.1.24), encoded by SCHCODRAFT_02500392 or SCHCODRAFT_02621971.
- H2O + N-acyl-sphinganine <=> sphinganine + fatty acid anion in the intracellular. N-acylsphingosine amidohydrolase (EC 3.5.1.23), encoded by SCHCODRAFT_02610756.
- H2O + N-acyl-4-hydroxysphinganine <=> fatty acid anion + 4-hydroxysphinganine in the intracellular. Phytoceramide amidohydrolase (EC 3.5.1.23), encoded by SCHCODRAFT_02500392 or SCHCODRAFT_02621971.
- H2O + NADP(+) + 4-hydroxysphinganine <=> H(+) + sphinganine + dioxygen + NADPH in the intracellular. Sphinganine, NADPH: oxygen oxidoreductase (4-hydroxylating) (EC 1.14.-.-, 1.14.13.169), encoded by SCHCODRAFT_02746395.
- AH2 + dioxygen + N-acyl-sphinganine <=> N-acylsphingosine + 2 H2O + an oxidized electron acceptor in the intracellular. R06519 (EC 1.14.-.-), encoded by SCHCODRAFT_02686503.
- H(+) + UDP + beta-D-glucosyl-(1<->1)-ceramide <=> N-acylsphingosine + UDP-D-glucose(2-) in the intracellular. UDP-glucose:N-acylsphingosine D-glucosyltransferase (EC 2.4.1.80), encoded by SCHCODRAFT_02684563.
- H2O + beta-D-glucosyl-(1<->1)-ceramide <=> N-acylsphingosine + D-glucopyranose in the intracellular. D-Glucosyl-N-acylsphingosine glucohydrolase (EC 3.2.1.45, 3.2.1.62), encoded by SCHCODRAFT_02684563.
- H2O + NADP(+) + N-acyl-4-hydroxysphinganine <=> H(+) + dioxygen + NADPH + N-acyl-sphinganine in the intracellular. Dihydroceramide, NADPH: oxygen oxidoreductase (4-hydroxylating), encoded by SCHCODRAFT_02746395.
- H(+) + (2S,3R)-2-azaniumyl-3-hydroxyoctadecyl phosphate + ADP <=> ATP + sphinganine in the intracellular. ATP:sphinganine 1-phosphotransferase (EC 2.7.1.91), encoded by SCHCODRAFT_02682446.
- H(+) + L-serine + palmitoyl-CoA <=> CoA + CO(2) + 3-dehydro-D-sphinganine in the intracellular. Palmitoyl-CoA:L-serine C-palmitoyltransferase (decarboxylating) (EC 2.3.1.50), encoded by SCHCODRAFT_01165990 or SCHCODRAFT_02579143.
- H2O + lactosyl-N-acylsphingosine <=> D-galactosyl-N-acylsphingosine + D-galactopyranose in the intracellular. Digalactosylceramide galactohydrolase (EC 3.2.1.22), encoded by SCHCODRAFT_02611511.
- 2 H(+) + D-galactosyl-N-acylsphingosine + sulfate <=> galactosylceramide sulfate + H2O in the intracellular. Sulfatide sulfohydrolase (EC 3.1.6.1, 3.1.6.8), encoded by SCHCODRAFT_02515134.
- (2S,3R)-2-azaniumyl-3-hydroxyoctadecyl phosphate <=> phosphoethanolamine + hexadecanal in the intracellular. Sphinganine-1-phosphate pamlmitaldehyde-lyase (EC 4.1.2.27), encoded by SCHCODRAFT_02634051.
- trans-hexadec-2-enal + phosphoethanolamine <=> sphingosine 1-phosphate in the intracellular. sphingosine-1-phosphate palmitaldehyde-lyase (phosphoethanolamine-forming) (EC 4.1.2.-, 4.1.2.27), encoded by SCHCODRAFT_02634051.
- H(+) + sphingosine 1-phosphate + ADP <=> sphingosine(1+) + ATP in the intracellular. ATP:sphingosine 1-phosphotransferase (EC 2.7.1.91), encoded by SCHCODRAFT_02682446.

Subsystem: Sphingolipid metabolism